L-lysine biosynthesis via DAP pathway in Postia placenta MAD-698-R-SB12

Class: Amino-acid biosynthesis. Proteins placed by automatic annotation (unreviewed entries).

Sub-pathway: (S)-tetrahydrodipicolinate from L-aspartate
Step 2 of 4: aspartate-semialdehyde dehydrogenase (EC 1.2.1.11). Genes: POSPLADRAFT_1048861 (A0A1X6MTA7)
  L-aspartate 4-semialdehyde + phosphate + NADP(+) = 4-phospho-L-aspartate + NADPH + H(+) [RHEA:24284]

Sub-pathway: LL-2,6-diaminopimelate from (S)-tetrahydrodipicolinate (succinylase route)
Step 3 of 3: succinyl-diaminopimelate desuccinylase (EC 3.5.1.18). Genes: POSPLADRAFT_1060281 (A0A1X6MQH5)
  N-succinyl-(2S,6S)-2,6-diaminopimelate + H2O = (2S,6S)-2,6-diaminopimelate + succinate [RHEA:22608]
